Pathway: Other glycan degradation - Streptococcus parasanguinis ATCC 15912
KEGG pathway scp00511
Organism: Streptococcus parasanguinis ATCC 15912 (Prokaryotes > Bacteria > Bacilli > Streptococcus)
Projected from a reference pathway through KEGG orthologs, so not all of it need apply to this organism.
Class: Metabolism > Glycan biosynthesis and metabolism

Genes
* HMPREF0833_11360: Gram-positive signal peptide protein, YSIRK family [K01190; EC 3.2.1.23]
* HMPREF0833_11630: glycosyl hydrolase family 20, catalytic domain protein [K12373; EC 3.2.1.52]
* HMPREF0833_11884: Gram-positive signal peptide protein, YSIRK family [K12373; EC 3.2.1.52]
* HMPREF0833_11628: glycosyl hydrolase family 38 N-terminal domain protein [K01191; EC 3.2.1.24]
* HMPREF0833_11359: Gram-positive signal peptide protein, YSIRK family [K01206; EC 3.2.1.51]
* HMPREF0833_11581: Alpha-L-fucosidase [K01206; EC 3.2.1.51]
